A KEGG organism pathway
Organism: Staphylococcus hyicus (Prokaryotes > Bacteria > Bacilli > Staphylococcus)
Genes are placed on KEGG's reference pathway by orthology. The organism may not use every step.
Only part of this genome's gene assignments is listed here.

## Reaction sequence 1 (genes listed for only part of it)
1) Pyruvate => (R)-2-Methylmalate. Reaction R07399.
2) (R)-2-Methylmalate <=> 2-Methylmaleate. (R)-2-Methylmalate <=> 2-Methylmaleate + H2O (R03896, EC 4.2.1.35). Catalysed by 3-isopropylmalate/(R)-2-methylmalate dehydratase large subunit: leuC (SHYC_03990); 3-isopropylmalate/(R)-2-methylmalate dehydratase small subunit: leuD (SHYC_03985).
3) 2-Methylmaleate <=> D-erythro-3-Methylmalate. 2-Methylmaleate + H2O <=> D-erythro-3-Methylmalate (R03898, EC 4.2.1.35). Catalysed by 3-isopropylmalate/(R)-2-methylmalate dehydratase large subunit: leuC; 3-isopropylmalate/(R)-2-methylmalate dehydratase small subunit: leuD.
4) D-erythro-3-Methylmalate <=> 2-Oxobutanoate. 2-Oxobutanoate + CO2 + NADH + H+ <=> D-erythro-3-Methylmalate + NAD+ (R00994, EC 1.1.1.85). Catalysed by 3-isopropylmalate dehydrogenase: leuB (SHYC_03995).

## Further reactions
  Pyruvate => (S)-2-Acetolactate. (S)-2-Acetolactate + CO2 <=> 2 Pyruvate (R00226, EC 2.2.1.6). Catalysed by acetolactate synthase I/II/III large subunit: ilvB (SHYC_04015); acetolactate synthase I/III small subunit: ilvH (SHYC_04010).
  (S)-2-Acetolactate => (R)-Acetoin. (S)-2-Acetolactate <=> (R)-Acetoin + CO2 (R02948, EC 4.1.1.5). Catalysed by acetolactate decarboxylase: alsD (SHYC_01635).
  Itaconate <=> Itaconyl-CoA. ATP + Itaconate + CoA <=> ADP + Orthophosphate + Itaconyl-CoA (R02404, EC 6.2.1.5). Catalysed by succinyl-CoA synthetase alpha subunit: sucD (SHYC_08160); succinyl-CoA synthetase beta subunit: sucC (SHYC_08165).

This pathway is C5-Branched dibasic acid metabolism - Staphylococcus hyicus.
KEGG pathway shu00660
Class: Metabolism > Carbohydrate metabolism
